# AMFR
Organism: Callithrix jacchus

Ligands in cell-cell communication lists:
1. GPI: listed by ConnectomeDB2025; inferred from the human pair; PMID 12527360, 16563432